# Histidine metabolism - Nestor notabilis (Kea)
KEGG pathway nnt00340
Organism: Nestor notabilis (Kea) (Eukaryotes > Animals > Birds > Psittaciformes)
Genes are placed on KEGG's reference pathway by orthology. The organism may not use every step.
Class: Metabolism > Amino acid metabolism

Histidine degradation, histidine => N-formiminoglutamate => glutamate (module M00045, complete in this genome)
(1) L-Histidine => Urocanate. L-Histidine <=> Urocanate + Ammonia (R01168, EC 4.3.1.3). Catalysed by histidine ammonia-lyase: HAL (104402693).
(2) Urocanate => 4-Imidazolone-5-propanoate. 4-Imidazolone-5-propanoate <=> Urocanate + H2O (R02914, EC 4.2.1.49). Catalysed by urocanate hydratase: UROC1 (104405225).
(3) 4-Imidazolone-5-propanoate => N-Formimino-L-glutamate. 4-Imidazolone-5-propanoate + H2O <=> N-Formimino-L-glutamate (R02288, EC 3.5.2.7). Catalysed by imidazolonepropionase: AMDHD1 (104402695).
(4) N-Formimino-L-glutamate => N-Formyl-L-glutamate. Reaction R02286. No gene is listed for this step.
(5) N-Formyl-L-glutamate => L-Glutamate. Reaction R00525. No gene is listed for this step.
- Alternative to steps 4-5: N-Formimino-L-glutamate <=> L-Glutamate. 5-Formiminotetrahydrofolate + L-Glutamate <=> Tetrahydrofolate + N-Formimino-L-glutamate (R02287, EC 2.1.2.5). Catalysed by glutamate formiminotransferase / formiminotetrahydrofolate cyclodeaminase: FTCD (104409926).

Further reactions
- beta-Alanyl-N(pi)-methyl-L-histidine => N(pi)-Methyl-L-histidine. beta-Alanyl-N(pi)-methyl-L-histidine + H2O <=> beta-Alanine + N(pi)-Methyl-L-histidine (R03288, EC 3.4.13.20). Catalysed by beta-Ala-His dipeptidase: CNDP1 (104399359).
- Imidazole-4-acetaldehyde => Imidazole-4-acetate. Imidazole-4-acetaldehyde + NAD+ + H2O <=> Imidazole-4-acetate + NADH + H+ (R04065, EC 1.2.1.3). Catalysed by aldehyde dehydrogenase (NAD+): ALDH3A2 (104404334), ALDH2 (104412243); aldehyde dehydrogenase family 9 member A1: ALDH9A1 (104402409); aldehyde dehydrogenase family 7 member A1: ALDH7A1 (104404083).
- N-Formyl-L-aspartate => L-Aspartate. N-Formyl-L-aspartate + H2O <=> Formate + L-Aspartate (R00526, EC 3.5.1.15). Catalysed by aspartoacylase: ASPA (104402456).
- Carnosine => L-Histidine. Carnosine + H2O <=> beta-Alanine + L-Histidine (R01166, EC 3.4.13.18, 3.4.13.20). Catalysed by beta-Ala-His dipeptidase: CNDP1; cytosolic nonspecific dipeptidase: CNDP2 (104400171).
- L-Histidine => Histamine. L-Histidine <=> Histamine + CO2 (R01167, EC 4.1.1.22). Catalysed by histidine decarboxylase: HDC (104406953).
- Histamine => N-Methylhistamine. S-Adenosyl-L-methionine + Histamine <=> S-Adenosyl-L-homocysteine + N-Methylhistamine (R02155, EC 2.1.1.8). Catalysed by histamine N-methyltransferase: HNMT (104409170).
- N-Methylhistamine => Methylimidazole acetaldehyde. N-Methylhistamine + H2O + Oxygen <=> Methylimidazole acetaldehyde + Ammonia + Hydrogen peroxide (R04674, EC 1.4.3.4). Catalysed by monoamine oxidase: 104409996, 104410004.
- Methylimidazole acetaldehyde => Methylimidazoleacetic acid. Methylimidazole acetaldehyde + NAD+ + H2O <=> Methylimidazoleacetic acid + NADH + H+ (R04996, EC 1.2.1.5). Catalysed by aldehyde dehydrogenase (NAD(P)+): 104404535.
- Carnosine => beta-Alanyl-N(pi)-methyl-L-histidine. S-Adenosyl-L-methionine + Carnosine <=> S-Adenosyl-L-homocysteine + beta-Alanyl-N(pi)-methyl-L-histidine (R02144, EC 2.1.1.22). Catalysed by carnosine N-methyltransferase: CARNMT1 (104399956); carnosine N-methyltransferase: 104409559.

Modules complete in this genome
- Histidine degradation, histidine => N-formiminoglutamate => glutamate (M00045)
